Glycolysis / Gluconeogenesis - Mesorhizobium ciceri biovar biserrulae
KEGG pathway mci00010
Organism: Mesorhizobium ciceri biovar biserrulae (Prokaryotes > Bacteria > Alphaproteobacteria > Mesorhizobium)
The steps and any description are KEGG's general ones. This genome's genes are matched to them by orthology.
Class: Metabolism > Carbohydrate metabolism

Glycolysis is the process of converting glucose into pyruvate and generating small amounts of ATP (energy) and NADH (reducing power). It is a central pathway that produces important precursor metabolites: six-carbon compounds of glucose-6P and fructose-6P and three-carbon compounds of glycerone-P, glyceraldehyde-3P, glycerate-3P, phosphoenolpyruvate, and pyruvate. Acetyl-CoA, another important precursor metabolite, is produced by oxidative decarboxylation of pyruvate. When the enzyme genes of this pathway are examined in completely sequenced genomes, the reaction steps of three-carbon compounds from glycerone-P to pyruvate form a conserved core module, which is found in almost all organisms and which sometimes contains operon structures in bacterial genomes. Gluconeogenesis is a synthesis pathway of glucose from noncarbohydrate precursors. It is essentially a reversal of glycolysis with minor variations of alternative paths.

## Glycolysis (Embden-Meyerhof pathway), glucose => pyruvate (module M00001, complete in this genome)
(1) alpha-D-Glucose => alpha-D-Glucose 6-phosphate. ATP + alpha-D-Glucose <=> ADP + alpha-D-Glucose 6-phosphate (R01786, EC 2.7.1.2). Catalysed by glucokinase: Mesci_0754; glucokinase: Mesci_5191. Alternatively: Polyphosphate + alpha-D-Glucose <=> Polyphosphate + alpha-D-Glucose 6-phosphate (R02189, EC 2.7.1.63). Catalysed by polyphosphate glucokinase: Mesci_1059.
(2) alpha-D-Glucose 6-phosphate <=> D-Fructose 6-phosphate (R13199, EC 5.3.1.9). Catalysed by glucose-6-phosphate isomerase: Mesci_0125.
(3) D-Fructose 6-phosphate => D-Fructose 1,6-bisphosphate. ATP + D-Fructose 6-phosphate <=> ADP + D-Fructose 1,6-bisphosphate (R00756, EC 2.7.1.11). Catalysed by ATP-dependent phosphofructokinase / diphosphate-dependent phosphofructokinase: Mesci_0410.
(4) D-Fructose 1,6-bisphosphate <=> Glycerone phosphate + D-Glyceraldehyde 3-phosphate (R01068, EC 4.1.2.13). Catalysed by fructose-bisphosphate aldolase, class I: Mesci_1393; fructose-bisphosphate aldolase, class II: Mesci_4282, Mesci_5178; fructose-bisphosphate aldolase, class I: Mesci_5202.
(5) Glycerone phosphate <=> D-Glyceraldehyde 3-phosphate. D-Glyceraldehyde 3-phosphate <=> Glycerone phosphate (R01015, EC 5.3.1.1). Catalysed by triosephosphate isomerase (TIM): Mesci_3956.
(6) D-Glyceraldehyde 3-phosphate <=> 3-Phospho-D-glyceroyl phosphate. D-Glyceraldehyde 3-phosphate + Orthophosphate + NAD+ <=> 3-Phospho-D-glyceroyl phosphate + NADH + H+ (R01061, EC 1.2.1.12). Catalysed by glyceraldehyde 3-phosphate dehydrogenase (phosphorylating): Mesci_1396.
(7) 3-Phospho-D-glyceroyl phosphate <=> 3-Phospho-D-glycerate. ATP + 3-Phospho-D-glycerate <=> ADP + 3-Phospho-D-glyceroyl phosphate (R01512, EC 2.7.2.3). Catalysed by phosphoglycerate kinase: Mesci_1394.
(8) 3-Phospho-D-glycerate <=> 2-Phospho-D-glycerate. 2-Phospho-D-glycerate <=> 3-Phospho-D-glycerate (R01518, EC 5.4.2.11). Catalysed by 2,3-bisphosphoglycerate-dependent phosphoglycerate mutase: Mesci_0751.
(9) 2-Phospho-D-glycerate <=> Phosphoenolpyruvate. 2-Phospho-D-glycerate <=> Phosphoenolpyruvate + H2O (R00658, EC 4.2.1.11). Catalysed by enolase 1/2/3: Mesci_3693.
(10) Phosphoenolpyruvate => Pyruvate. ATP + Pyruvate <=> ADP + Phosphoenolpyruvate (R00200, EC 2.7.1.40). Catalysed by pyruvate kinase: Mesci_1349.

## Gluconeogenesis, oxaloacetate => fructose-6P (module M00003, complete in this genome)
(1) Oxaloacetate => Phosphoenolpyruvate. ATP + Oxaloacetate <=> ADP + Phosphoenolpyruvate + CO2 (R00341, EC 4.1.1.49). Catalysed by phosphoenolpyruvate carboxykinase (ATP): Mesci_0470.
(2) Phosphoenolpyruvate <=> 2-Phospho-D-glycerate. Reaction R00658 (Mesci_3693), as in step 9 of module M00001.
(3) 2-Phospho-D-glycerate <=> 3-Phospho-D-glycerate. Reaction R01518 (Mesci_0751), as in step 8 of module M00001.
(4) 3-Phospho-D-glycerate <=> 3-Phospho-D-glyceroyl phosphate. Reaction R01512 (Mesci_1394), as in step 7 of module M00001.
(5) 3-Phospho-D-glyceroyl phosphate <=> D-Glyceraldehyde 3-phosphate. Reaction R01061 (Mesci_1396), as in step 6 of module M00001.
(6) D-Glyceraldehyde 3-phosphate <=> Glycerone phosphate. Reaction R01015 (Mesci_3956), as in step 5 of module M00001.
(7) Glycerone phosphate + D-Glyceraldehyde 3-phosphate <=> D-Fructose 1,6-bisphosphate. Reaction R01068 (Mesci_1393, Mesci_4282, Mesci_5178, Mesci_5202), as in step 4 of module M00001.
(8) D-Fructose 1,6-bisphosphate => D-Fructose 6-phosphate. D-Fructose 1,6-bisphosphate + H2O <=> D-Fructose 6-phosphate + Orthophosphate (R00762, EC 3.1.3.11). Catalysed by fructose-1,6-bisphosphatase I: Mesci_4279; fructose-1,6-bisphosphatase II / sedoheptulose-1,7-bisphosphatase: Mesci_4213.

## Pyruvate oxidation, pyruvate => acetyl-CoA (module M00307, complete in this genome)
(1) Pyruvate + Thiamin diphosphate => 2-(alpha-Hydroxyethyl)thiamine diphosphate. Pyruvate + Thiamin diphosphate <=> 2-(alpha-Hydroxyethyl)thiamine diphosphate + CO2 (R00014, EC 1.2.4.1). Catalysed by pyruvate dehydrogenase E1 component subunit alpha: Mesci_3695; pyruvate dehydrogenase E1 component subunit beta: Mesci_3696.
(2) 2-(alpha-Hydroxyethyl)thiamine diphosphate + Enzyme N6-(lipoyl)lysine <=> [Dihydrolipoyllysine-residue acetyltransferase] S-acetyldihydrolipoyllysine + Thiamin diphosphate (R03270, EC 1.2.4.1). Catalysed by pyruvate dehydrogenase E1 component subunit alpha: Mesci_3695; pyruvate dehydrogenase E1 component subunit beta: Mesci_3696.
(3) [Dihydrolipoyllysine-residue acetyltransferase] S-acetyldihydrolipoyllysine <=> Acetyl-CoA + Enzyme N6-(dihydrolipoyl)lysine. Acetyl-CoA + Enzyme N6-(dihydrolipoyl)lysine <=> CoA + [Dihydrolipoyllysine-residue acetyltransferase] S-acetyldihydrolipoyllysine (R02569, EC 2.3.1.12). Catalysed by pyruvate dehydrogenase E2 component (dihydrolipoyllysine-residue acetyltransferase): Mesci_1465, Mesci_3697.
  Alternative to steps 1-3: Pyruvate => Acetyl-CoA. Pyruvate + CoA + NAD+ <=> Acetyl-CoA + CO2 + NADH + H+ (R00209, EC 1.2.1.104). Catalysed by pyruvate dehydrogenase E1 component subunit alpha: Mesci_3695; pyruvate dehydrogenase E1 component subunit beta: Mesci_3696; dihydrolipoyl dehydrogenase: Mesci_0884, Mesci_0995, Mesci_3699; pyruvate dehydrogenase E2 component (dihydrolipoyllysine-residue acetyltransferase): Mesci_1465, Mesci_3697.
(4) Enzyme N6-(dihydrolipoyl)lysine <=> Enzyme N6-(lipoyl)lysine. Enzyme N6-(dihydrolipoyl)lysine + NAD+ <=> Enzyme N6-(lipoyl)lysine + NADH + H+ (R07618, EC 1.8.1.4). Catalysed by dihydrolipoyl dehydrogenase: Mesci_0884, Mesci_0995, Mesci_3699.

## Further reactions
  alpha-D-Glucose <=> beta-D-Glucose (R01602, EC 5.1.3.3). Catalysed by aldose 1-epimerase: Mesci_0303, Mesci_3426, Mesci_5217.
  beta-D-Glucose => beta-D-Glucose 6-phosphate. ATP + beta-D-Glucose <=> ADP + beta-D-Glucose 6-phosphate (R01600, EC 2.7.1.2). Catalysed by glucokinase: Mesci_0754; glucokinase: Mesci_5191.
  beta-D-Glucose => beta-D-Glucose 6-phosphate. Polyphosphate + beta-D-Glucose <=> Polyphosphate + beta-D-Glucose 6-phosphate (R02187, EC 2.7.1.63). Catalysed by polyphosphate glucokinase: Mesci_1059.
  alpha-D-Glucose 6-phosphate <=> beta-D-Glucose 6-phosphate (R02739, EC 5.3.1.9). Catalysed by glucose-6-phosphate isomerase: Mesci_0125.
  alpha-D-Glucose 6-phosphate <=> beta-D-Fructose 6-phosphate (R02740, EC 5.3.1.9). Catalysed by glucose-6-phosphate isomerase: Mesci_0125.
  D-Fructose 6-phosphate <=> D-Fructose 1,6-bisphosphate. Diphosphate + D-Fructose 6-phosphate <=> Orthophosphate + D-Fructose 1,6-bisphosphate (R00764, EC 2.7.1.90). Catalysed by ATP-dependent phosphofructokinase / diphosphate-dependent phosphofructokinase: Mesci_0410.
  Pyruvate <=> Phosphoenolpyruvate. ATP + Pyruvate + Orthophosphate <=> AMP + Phosphoenolpyruvate + Diphosphate (R00206, EC 2.7.9.1). Catalysed by pyruvate, orthophosphate dikinase: Mesci_4990.
  Acetate => Acetyl-CoA. ATP + Acetate + CoA <=> AMP + Diphosphate + Acetyl-CoA (R00235, EC 6.2.1.1). Catalysed by acetyl-CoA synthetase: Mesci_1162.
  Acetaldehyde <=> Acetate. Acetaldehyde + NAD+ + H2O <=> Acetate + NADH + H+ (R00710, EC 1.2.1.3). Catalysed by aldehyde dehydrogenase (NAD+): Mesci_0701, Mesci_2729, Mesci_5394, Mesci_5763.
  Ethanol <=> Acetaldehyde. Ethanol + NAD+ <=> Acetaldehyde + NADH + H+ (R00754, EC 1.1.1.1). Catalysed by S-(hydroxymethyl)glutathione dehydrogenase / alcohol dehydrogenase: Mesci_2060, Mesci_4169; alcohol dehydrogenase, propanol-preferring: Mesci_3451.
  D-Glucose 1-phosphate <=> alpha-D-Glucose 6-phosphate (R00959, EC 5.4.2.2). Catalysed by phosphoglucomutase: Mesci_4939; phosphomannomutase / phosphoglucomutase: Mesci_4926.

## Compounds on the reference map, across all species
Pyruvate; Acetyl-CoA; D-Glucose; Acetate; Oxaloacetate; Thiamin diphosphate; Phosphoenolpyruvate; Acetaldehyde; D-Fructose 6-phosphate; D-Glucose 1-phosphate; Glycerone phosphate; D-Glyceraldehyde 3-phosphate; (S)-Lactate; 3-Phospho-D-glycerate; beta-D-Glucose; 3-Phospho-D-glyceroyl phosphate; alpha-D-Glucose; D-Fructose 1,6-bisphosphate; Ethanol; 2-Phospho-D-glycerate; alpha-D-Glucose 6-phosphate; 2,3-Bisphospho-D-glycerate; beta-D-Glucose 6-phosphate; Salicin; 2-(alpha-Hydroxyethyl)thiamine diphosphate; Arbutin; Arbutin 6-phosphate; Salicin 6-phosphate; Enzyme N6-(lipoyl)lysine; Enzyme N6-(dihydrolipoyl)lysine; [Dihydrolipoyllysine-residue acetyltransferase] S-acetyldihydrolipoyllysine

## Modules complete in this genome
  Glycolysis, core module involving three-carbon compounds (M00002)
  Gluconeogenesis, oxaloacetate => fructose-6P (M00003)
  Glycolysis (Embden-Meyerhof pathway), glucose => pyruvate (M00001)
  Pyruvate oxidation, pyruvate => acetyl-CoA (M00307)

## Related pathways
  Citrate cycle (TCA cycle); Pentose phosphate pathway; Starch and sucrose metabolism; Pyruvate metabolism; Propanoate metabolism; Carbon fixation by Calvin cycle
